A KEGG organism pathway
Organism: Dryobates pubescens (Downy woodpecker) (Eukaryotes > Animals > Birds > other Telluraves)
Projected from a reference pathway through KEGG orthologs, so not all of it need apply to this organism.

Interactions and regulation (reference wiring, genes placed by orthology):
- The complex of EEA1 + RAB5A binds PIK3C3.
- The complex of DYNC1H1 group (DYNC1H1, DYNC2H1, DYNC1I2, DYNC1I1, DYNC1LI1, DYNC1LI2) + RAB7A/RAB7B + RILP binds the complex of TUBAL3 group (TUBAL3, TUBA8, 104300063 [TUBA], 104300161 [TUBA], 104304551 [TUBA], 104309733 [TUBA], 104309734 [TUBA]) + TUBB4B group (TUBB4B, TUBB1, TUBB6, 104303198 [TUBB], 104303199 [TUBB], 104303768 [TUBB], 104303818 [TUBB]).
- TUBAL3 group binds TUBB4B group.

Genes:
- VAMP3 (104309947): vesicle-associated membrane protein 3 [K13505]
- STX12 (104310063): syntaxin-12 [K13813]
- STX7 (104305559): syntaxin-7 [K08488]
- ACTB (104297045): actin, cytoplasmic 1 isoform X1 [K05692]
- ACTG1 (104297951): LOW QUALITY PROTEIN: actin, cytoplasmic 2 [K05692]
- 104310186: actin, cytoplasmic type 5 isoform X1 [K05692]
- STX18 (104303587): syntaxin-18 [K08492]
- SEC22B (104298214): vesicle-trafficking protein SEC22b [K08517]
- 104297183: RLA class II histocompatibility antigen, DP alpha-1 chain-like [K06752]
- 104297185: class II histocompatibility antigen, B-L beta chain-like [K06752]
- 104299202: class II histocompatibility antigen, B-L beta chain-like [K06752]
- 104301057: class II histocompatibility antigen, B-L beta chain-like [K06752]
- 104306885: SLA class II histocompatibility antigen, DQ haplotype C beta chain-like [K06752]
- RAB5A (104303103): ras-related protein Rab-5A isoform X1 [K07887]
- EEA1 (104305190): LOW QUALITY PROTEIN: early endosome antigen 1 [K12478]
- PIK3C3 (104301021): phosphatidylinositol 3-kinase catalytic subunit type 3 [K00914; EC 2.7.1.137]
- TFRC (104302943): transferrin receptor protein 1 [K06503]
- HGS (104297979): hepatocyte growth factor-regulated tyrosine kinase substrate [K12182]
- 104296801: V-type proton ATPase catalytic subunit A-like [K02145; EC 7.1.2.2]
- ATP6V1A (104302909): V-type proton ATPase catalytic subunit A [K02145; EC 7.1.2.2]
- ATP6V1B2 (104306033): V-type proton ATPase subunit B, brain isoform [K02147]
- ATP6V1B1 (104308695): V-type proton ATPase subunit B, kidney isoform [K02147]
- ATP6V1C1 (104298141): V-type proton ATPase subunit C 1 [K02148]
- ATP6V1C2 (104299654): V-type proton ATPase subunit C 2 [K02148]
- ATP6V1D (104297283): V-type proton ATPase subunit D [K02149]
- ATP6V1E1 (104304690): V-type proton ATPase subunit E 1 isoform X1 [K02150]
- ATP6V1F (104300046): V-type proton ATPase subunit F [K02151]
- ATP6V1G3 (104303675): V-type proton ATPase subunit G 3 [K02152]
- ATP6V1G1 (104306149): V-type proton ATPase subunit G 1 [K02152]
- ATP6V0E1 (104304012): V-type proton ATPase subunit e 1 [K02153]
- 104307070: V-type proton ATPase subunit e 2 [K02153]
- ATP6V0A4 (104296552): V-type proton ATPase 116 kDa subunit a isoform 4 [K02154]
- TCIRG1 (104299806): V-type proton ATPase 116 kDa subunit a isoform 3 [K02154]
- ATP6V0A2 (104308370): V-type proton ATPase 116 kDa subunit a isoform 2 [K02154]
- ATP6V0A1 (104309597): V-type proton ATPase 116 kDa subunit a isoform 1 [K02154]
- ATP6V0D1 (104304643): V-type proton ATPase subunit d 1 [K02146]
- ATP6V0D2 (104309199): V-type proton ATPase subunit d 2 [K02146]
- ATP6V1H (104303098): V-type proton ATPase subunit H [K02144]
- ATP6V0B (104301557): V-type proton ATPase 21 kDa proteolipid subunit [K03661]
- ATP6AP1 (104296483): V-type proton ATPase subunit S1 [K03662]
- RAB7A (104308814): ras-related protein Rab-7a isoform X1 [K07897; EC 3.6.5.2]
- RAB7B (104304770): ras-related protein Rab-7b [K07898]
- RILP (104302827): rab-interacting lysosomal protein [K13883]
- DYNC1H1 (104304634): cytoplasmic dynein 1 heavy chain 1 [K10413]
- DYNC2H1 (104296913): cytoplasmic dynein 2 heavy chain 1 [K10414]
- DYNC1I2 (104304729): LOW QUALITY PROTEIN: cytoplasmic dynein 1 intermediate chain 2 [K10415]
- DYNC1I1 (104306568): cytoplasmic dynein 1 intermediate chain 1 isoform X1 [K10415]
- DYNC1LI1 (104298321): cytoplasmic dynein 1 light intermediate chain 1 [K10416]
- DYNC1LI2 (104300832): cytoplasmic dynein 1 light intermediate chain 2 [K10416]
- TUBAL3 (104300006): tubulin alpha chain-like 3 isoform X1 [K07374]
- 104300063: tubulin alpha chain-like [K07374]
- 104300161: tubulin alpha-8 chain [K07374]
- 104304551: tubulin alpha-3 chain [K07374]
- TUBA8 (104304687): tubulin alpha-8 chain isoform X1 [K07374]
- 104309733: tubulin alpha-4A chain-like [K07374]
- 104309734: tubulin alpha-5 chain [K07374]
- TUBB4B (104296979): tubulin beta chain [K07375]
- TUBB1 (104302640): tubulin beta-1 chain isoform X1 [K07375]
- 104303198: tubulin beta-2 chain-like [K07375]
- 104303199: LOW QUALITY PROTEIN: tubulin beta-2 chain-like [K07375]
- 104303768: tubulin beta-3 chain isoform X1 [K07375]
- 104303818: tubulin beta chain-like [K07375]
- TUBB6 (104308697): tubulin beta-6 chain [K07375]
- LAMP1 (104298651): lysosome-associated membrane glycoprotein 1 [K06528]
- LAMP2 (104301192): lysosome-associated membrane glycoprotein 2 [K06528]
- PIKFYVE (104298935): 1-phosphatidylinositol 3-phosphate 5-kinase [K00921; EC 2.7.1.150]
- M6PR (104306893): LOW QUALITY PROTEIN: cation-dependent mannose-6-phosphate receptor [K10089]
- NOS1 (104308456): nitric oxide synthase, brain isoform X1 [K13240; EC 1.14.13.39]
- MPO (104300255): myeloperoxidase [K10789; EC 1.11.2.2]
- CTSL (104298792): cathepsin L1 [K01365; EC 3.4.22.15]
- 104300452: cathepsin L1-like [K01365; EC 3.4.22.15]
- SEC61A2 (104300076): protein transport protein Sec61 subunit alpha isoform 2 [K10956]
- SEC61A1 (104308818): protein transport protein Sec61 subunit alpha isoform 1 isoform X1 [K10956]
- SEC61B (104306077): protein transport protein Sec61 subunit beta [K09481]
- SEC61G (104298254): protein transport protein Sec61 subunit gamma [K07342]
- CANX (104309951): LOW QUALITY PROTEIN: calnexin [K08054]
- 104299509: complement C1r subcomponent-like [K01330; EC 3.4.21.41]
- ITGB2 (104300208): integrin beta-2 [K06464]
- COLEC11 (104301663): collectin-11 isoform X1 [K10066]
- COLEC12 (104307752): collectin-12 [K10062]
- 104298834: LOW QUALITY PROTEIN: mannose-binding protein C-like [K03991]
- 104298833: pulmonary surfactant-associated protein A-like [K10067]
- 104307870: pulmonary surfactant-associated protein A-like [K10067]
- ITGAV (104299256): LOW QUALITY PROTEIN: integrin alpha-V [K06487]
- ITGA2 (104304335): integrin alpha-2 [K06481]
- ITGB1 (104297059): integrin beta-1 [K05719]
- ITGB3 (104309227): integrin beta-3 [K06493]
- ITGB5 (104303722): integrin beta-5 [K06588]
- THBS1 (104306853): LOW QUALITY PROTEIN: thrombospondin-1 [K16857]
- COMP (104300738): cartilage oligomeric matrix protein [K04659]
- THBS2 (104305470): thrombospondin-2 [K04659]
- THBS4 (104309463): thrombospondin-4 [K04659]
- THBS3 (104310268): thrombospondin-3 [K04659]
- TLR2 (104298307): toll-like receptor 2 [K10159]
- 104298317: toll-like receptor 2 type-2 [K10159]
- 104296729: toll-like receptor 6 [K10169]
- TLR4 (104306136): toll-like receptor 4 [K10160]
- MRC1 (104302607): macrophage mannose receptor 1 [K06560]
- 104302610: macrophage mannose receptor 1-like [K06560]
- MRC2 (104309242): C-type mannose receptor 2 [K06560]
- PLA2R1 (104309783): LOW QUALITY PROTEIN: secretory phospholipase A2 receptor [K06560]
- 104310165: macrophage mannose receptor 1-like [K06560]
- 104310166: macrophage mannose receptor 1-like [K06560]
- 104310167: macrophage mannose receptor 1-like [K06560]
- SCARB1 (104308462): scavenger receptor class B member 1 [K13885]
- CD36 (104299822): platelet glycoprotein 4 [K06259]
- 104303781: cytochrome b-245 light chain [K08009]
- CYBB (104303526): cytochrome b-245 heavy chain [K21421; EC 1.-.-.-]
- RAC1 (104299652): ras-related C3 botulinum toxin substrate 1 [K04392]
- NCF1 (104300239): neutrophil cytosol factor 1 [K08011]
- NCF2 (104308005): neutrophil cytosol factor 2 [K08010]
- NCF4 (104302048): neutrophil cytosol factor 4 [K08012]

Compounds on the reference map, across all species:
1-Phosphatidyl-1D-myo-inositol 3-phosphate

The pathway described above: Phagosome - Dryobates pubescens (Downy woodpecker)
KEGG pathway dpub04145
Class: Cellular Processes > Transport and catabolism

Phagocytosis is the process of taking in relatively large particles by a cell, and is a central mechanism in the tissue remodeling, inflammation, and defense against infectious agents. A phagosome is formed when the specific receptors on the phagocyte surface recognize ligands on the particle surface. After formation, nascent phagosomes progressively acquire digestive characteristics. This maturation of phagosomes involves regulated interaction with the other membrane organelles, including recycling endosomes, late endosomes and lysosomes. The fusion of phagosomes and lysosomes releases toxic products that kill most bacteria and degrade them into fragments. However, some bacteria have strategies to escape the bactericidal mechanisms associated with phagocytosis and survive within host phagocytes.

Related pathways:
- Lysosome; Endocytosis; Toll-like receptor signaling pathway
